Dimethylallyl diphosphate biosynthesis in Danaus plexippus plexippus

Class: Isoprenoid biosynthesis. Proteins placed by automatic annotation (unreviewed entries).

Sub-pathway: dimethylallyl diphosphate from isopentenyl diphosphate
Step 1 of 1: isopentenyl-diphosphate Delta-isomerase (EC 5.3.3.2). Genes: KGM_202251 (A0A212FKY2)
  isopentenyl diphosphate = dimethylallyl diphosphate [RHEA:23284]
